Protoheme biosynthesis in Salinicoccus cyprini

Class: Porphyrin-containing compound metabolism. Proteins placed by automatic annotation (unreviewed entries).

Member: coproporphyrinogen III oxidase (coproporphyrin-forming) (EC 1.3.3.15). Genes: hemY (FO441_05885, A0A558AZW4)
  coproporphyrinogen III + 3 O2 = coproporphyrin III + 3 H2O2 [RHEA:43436]
Member: coproporphyrin ferrochelatase (EC 4.99.1.9). Genes: hemH (FO441_05890, A0A558AZX1)
  Fe-coproporphyrin III + 2 H(+) = coproporphyrin III + Fe(2+) [RHEA:49572]
